One subsystem of EMBL GEMs Paenibacillus sanguinis 2301083 DSM 16941, a genome-scale metabolic model of Paenibacillus sanguinis 2301083 DSM 16941: 3 reactions and 3 genes.
The model file names no subsystems; reactions are grouped by the subsystem or pathway that their identifiers have in BiGG, VMH, KEGG or MetaCyc, so a group may be only a fragment of its pathway.

reaction | equation | compartment | EC | gene rule | PMID
Acetyl CoA C acyltransferase  decanoyl CoA | Acetyl-CoA + Decanoyl CoA ⇌ 3-Oxododecanoyl-CoA + Coenzyme A | cytosol | 2.3.1.16 | - | -
Acyl CoA dehydrogenase  decanoyl CoA | Nicotinamide adenine dinucleotide + Decanoyl CoA ⇌ Trans-Dec-2-enoyl-CoA + H+ + Nicotinamide adenine dinucleotide - reduced | cytosol | 1.1.1, 1.3.99.3 | WP_018753415.1 | -
B-ketoacyl synthetase (n-C14:0) | Acetyl-CoA + 17 H+ + 6 Malonyl-CoA + 12 Nicotinamide adenine dinucleotide phosphate - reduced → 6 CO2 + 7 Coenzyme A + 5 H2O + 12 Nicotinamide adenine dinucleotide phosphate + Tetradecanoate (n-C14:0) | cytosol | 2.3.1.41 | WP_018750831.1 and WP_026263315.1 | -

Subsystem: Lipids